RNA degradation - Glaesserella sp. 15-184
KEGG pathway gle03018
Organism: Glaesserella sp. 15-184 (Prokaryotes > Bacteria > other Gammaproteobacteria > Glaesserella)
Genes are placed on KEGG's reference pathway by orthology. The organism may not use every step.
Only part of this genome's gene assignments is listed here.
Class: Genetic Information Processing > Folding, sorting and degradation

The correct processing, quality control and turnover of cellular RNA molecules are critical to many aspects in the expression of genetic information. In eukaryotes, two major pathways of mRNA decay exist and both pathways are initiated by poly(A) shortening of the mRNA. In the 5' to 3' pathway, this is followed by decapping which then permits the 5' to 3' exonucleolytic degradation of transcripts. In the 3' to 5' pathway, the exosome, a large multisubunit complex, plays a key role. The exosome exists in archaeal cells, too. In bacteria, endoribonuclease E, a key enzyme involved in RNA decay and processing, organizes a protein complex called degradosome. RNase E or R interacts with the phosphate-dependent exoribonuclease polynucleotide phosphorylase, DEAD-box helicases, and additional factors in the RNA-degrading complex.

## Genes
- pfkA (CJD39_06345): 6-phosphofructokinase [K00850; EC 2.7.1.11]
- pnp (CJD39_02535): polyribonucleotide nucleotidyltransferase [K00962; EC 2.7.7.8]
- CJD39_05620: poly(A) polymerase [K00970; EC 2.7.7.19]
- eno (CJD39_06285): phosphopyruvate hydratase [K01689; EC 4.2.1.11]
- rho (CJD39_06815): transcription termination factor Rho [K03628]
- CJD39_00515: ATP-dependent DNA helicase RecQ [K03654; EC 5.6.2.4]
- CJD39_03715: ATP-dependent RNA helicase RhlB [K03732; EC 5.6.2.7]
- groL (CJD39_06895): chaperonin GroEL [K04077; EC 5.6.1.7]
- CJD39_02545: ATP-dependent RNA helicase [K05592; EC 5.6.2.7]
- CJD39_11360: ribonuclease E [K08300; EC 3.1.26.12]
- rnr (CJD39_07700): ribonuclease R [K12573; EC 3.1.13.1]
